Pyridoxal 5'-phosphate salvage in Metarhizium brunneum

Class: Cofactor metabolism. Proteins placed by automatic annotation (unreviewed entries).

Other members. Genes: PDX3 (G6M90_00g024650, A0A7D5YNH1)
